Organism: Gossypium hirsutum
Source: MapMan bin assignment (PLAZA 5.0)

Genes assigned to this bin (17):
Gohir.D05G126750, Gohir.A10G074750, Gohir.D11G083200, Gohir.A06G098208, Gohir.A05G125800, Gohir.D06G099700, Gohir.A07G206300, Gohir.A07G035900, Gohir.D05G017300, Gohir.A12G094900, Gohir.D07G039900, Gohir.D07G039950, Gohir.D07G212400, Gohir.A05G016300, Gohir.A11G078600, Gohir.D10G076650, Gohir.D12G097601

MapMan bin: Nutrient uptake > phosphorus assimilation > phosphate signalling > regulatory protein (SPX)
Identifier: 25.3.1.2
Parent bin: Nutrient uptake > phosphorus assimilation > phosphate signalling
